Solute transport > carrier-mediated transport > CDF superfamily > CDF family > iron/zinc cation transporter (Fe/Zn-CDF)
Acer truncatum, MapMan bin assignment (PLAZA 5.0)

Identifier: 24.2.9.2.1
Parent bin: Solute transport > carrier-mediated transport > CDF superfamily > CDF family

Genes assigned to this bin (2):
- Atru.chr5.1230
- Atru.chr5.1231
